# RNA biosynthesis > RNA polymerase III-dependent transcription > TFIIIb transcription factor complex

Organism: Brassica rapa
Source: MapMan bin assignment (PLAZA 5.0)

RNA biosynthesis > RNA polymerase III-dependent transcription > TFIIIb transcription factor complex > component BRF1 (2):
BraA03t12771Z, BraA05t19037Z

RNA biosynthesis > RNA polymerase III-dependent transcription > TFIIIb transcription factor complex > component BDP1 (3):
BraA06t27734Z BraA08t34331Z BraA09t36326Z

Identifier: 15.4.3
Parent bin: RNA biosynthesis > RNA polymerase III-dependent transcription
Child terms with annotated genes: RNA biosynthesis > RNA polymerase III-dependent transcription > TFIIIb transcription factor complex > component BRF1 (2); RNA biosynthesis > RNA polymerase III-dependent transcription > TFIIIb transcription factor complex > component BDP1 (3)
